Organism: Tranquillimonas rosea. Proteins placed by automatic annotation (unreviewed entries).

Sub-pathway: 5-aminolevulinate from glycine
Step 1 of 1: 5-aminolevulinate synthase (EC 2.3.1.37). Genes: SAMN04490244_103270 (A0A1H9SN07), SAMN04490244_10484 (A0A1H9TDF2)
  succinyl-CoA + glycine + H(+) = 5-aminolevulinate + CO2 + CoA [RHEA:12921]

Sub-pathway: coproporphyrinogen-III from 5-aminolevulinate
Step 1 of 4: porphobilinogen synthase (EC 4.2.1.24). Genes: SAMN04490244_10168 (A0A1H9P8P0)
  2 5-aminolevulinate = porphobilinogen + 2 H2O + H(+) [RHEA:24064]
Step 2 of 4: hydroxymethylbilane synthase (EC 2.5.1.61). Genes: hemC (SAMN04490244_102103, A0A1H9R2K2)
  4 porphobilinogen + H2O = hydroxymethylbilane + 4 NH4(+) [RHEA:13185]
Step 4 of 4: uroporphyrinogen decarboxylase (EC 4.1.1.37). Genes: hemE (SAMN04490244_102102, A0A1H9R2X6)
  uroporphyrinogen III + 4 H(+) = coproporphyrinogen III + 4 CO2 [RHEA:19865]

Sub-pathway: protoporphyrinogen-IX from coproporphyrinogen-III (AdoMet route)
Step 1 of 1: coproporphyrinogen dehydrogenase (EC 1.3.98.3). Genes: SAMN04490244_101425 (A0A1H9Q122), SAMN04490244_1291 (A0A1H9XC18)
  coproporphyrinogen III + 2 S-adenosyl-L-methionine = protoporphyrinogen IX + 2 5'-deoxyadenosine + 2 L-methionine + 2 CO2 [RHEA:15425]

Sub-pathway: protoporphyrin-IX from protoporphyrinogen-IX
Step 1 of 1. Genes: SAMN04490244_105243 (A0A1H9UG58)
  protoporphyrinogen IX + 3 A = protoporphyrin IX + 3 AH2 [RHEA:62000]

Pathway: protoporphyrin-IX biosynthesis (porphyrin-containing compound metabolism) in Tranquillimonas rosea.
